1-deoxy-D-xylulose 5-phosphate biosynthesis in Actinopolyspora mortivallis

Class: Metabolic intermediate biosynthesis. Proteins placed by automatic annotation (unreviewed entries).

Sub-pathway: 1-deoxy-D-xylulose 5-phosphate from D-glyceraldehyde 3-phosphate and pyruvate
Step 1 of 1: 1-deoxy-D-xylulose-5-phosphate synthase (EC 2.2.1.7). Genes: dxs (CEP50_00575, A0A2T0H150)
  D-glyceraldehyde 3-phosphate + pyruvate + H(+) = 1-deoxy-D-xylulose 5-phosphate + CO2 [RHEA:12605]
